A KEGG organism pathway
Organism: Methyloraptor flagellatus (Prokaryotes > Bacteria > Alphaproteobacteria > Methyloraptor)
Projected from a reference pathway through KEGG orthologs, so not all of it need apply to this organism.
Only part of this genome's gene assignments is listed here.

[Genes]
petA (ABS361_01945): ubiquinol-cytochrome c reductase iron-sulfur subunit [K00411; EC 7.1.1.8]
rocF (ABS361_00185): arginase [K01476; EC 3.5.3.1]
ABS361_21835: type III PLP-dependent enzyme [K01581; EC 4.1.1.17]

The pathway described above: Efferocytosis - Methyloraptor flagellatus
KEGG pathway mflg04148
Class: Cellular Processes > Transport and catabolism
